MapMan bin: RNA processing > RNA modification > N6-threonylcarbamoylation > KEOPS/EKC threonylcarbamoyl-AMP synthase complex > component KAE1
Species: Daucus carota
Database: MapMan bin assignment (PLAZA 5.0)
Identifier: 16.5.2.2.1
Parent bin: RNA processing > RNA modification > N6-threonylcarbamoylation > KEOPS/EKC threonylcarbamoyl-AMP synthase complex

Genes assigned to this bin (1):
- DCAR_026317
